Organism: Lautropia mirabilis NCTC12852, genome GCF_900637555.1 (Betaproteobacteria); 5 of 11 orthologous groups of one pathway present.

- Upp, Uracil phosphoribosyltransferase (COG0035; EC 2.4.2.9): EL249_RS09595 (WP_005672825.1, 211 aa)
  UMP + diphosphate = 5-phospho-alpha-D-ribose 1-diphosphate + uracil
- PyrR, Uracil phosphoribosyltransferase (COG2065; EC 2.4.2.9): EL249_RS12785 (WP_005671726.1, 194 aa)
  UMP + diphosphate = 5-phospho-alpha-D-ribose 1-diphosphate + uracil
- Udk, Uridine kinase (COG0572; EC 2.7.1.48): EL249_RS10770 (WP_005672438.1, 220 aa)
  (1) uridine + ATP = UMP + ADP + H(+). (2) cytidine + ATP = CMP + ADP + H(+)
- NrdB, Ribonucleotide reductase beta subunit (COG0208; EC 1.17.4.1): EL249_RS03430 (WP_005674329.1, 333 aa)
  a 2'-deoxyribonucleoside 5'-diphosphate + [thioredoxin]-disulfide + H2O = a ribonucleoside 5'-diphosphate + [thioredoxin]-dithiol
- NrdA, Ribonucleotide reductase alpha subunit (COG0209; EC 1.17.4.1): EL249_RS03425 (WP_083799636.1, 722 aa), EL249_RS12540 (WP_005671812.1, 829 aa)
  a 2'-deoxyribonucleoside 5'-diphosphate + [thioredoxin]-disulfide + H2O = a ribonucleoside 5'-diphosphate + [thioredoxin]-dithiol
Not found in this genome: Cdd (COG0295), SsnA (COG0402), DeoA (COG0213), Tdk (COG1435), Udp (COG2820), URH1 (COG1957)

Pathway or system: Pyrimidine salvage.
